Organism: Flavobacterium caseinilyticum. Proteins placed by automatic annotation (unreviewed entries).

Sub-pathway: phenylpyruvate from prephenate
Step 1 of 1: prephenate dehydratase (EC 4.2.1.51). Genes: E0F89_08620 (A0A4R5AX28)
  prephenate + H(+) = 3-phenylpyruvate + CO2 + H2O [RHEA:21648]

Pathway: L-phenylalanine biosynthesis (amino-acid biosynthesis) in Flavobacterium caseinilyticum.
